# Protein translocation > chloroplast > thylakoid membrane Tat translocation system > component Tha4

Organism: Oryza brachyantha
Source: MapMan bin assignment (PLAZA 5.0)

Genes assigned to this bin (1):
- OB03G34690

Identifier: 23.1.6.2
Parent bin: Protein translocation > chloroplast > thylakoid membrane Tat translocation system
